Pyruvate metabolism in Raoultella planticola ATCC 33531
Subsystem of AGORA2 Raoultella planticola ATCC 33531, a genome-scale metabolic model of Raoultella planticola ATCC 33531, version 2.01. It holds 30 reactions and 60 genes.

reaction | equation | compartment | EC | gene rule | PMID
aldehyde dehydrogenase (aminoacetaldehyde, nad[c]) | Aminoacetaldehyde + Water + Nicotinamide adenine dinucleotide <=> Glycine + 2 proton + Nicotinamide adenine dinucleotide - reduced | cytosol | 1.2.1.3 | g.242501.CDS.2878 or g.242501.CDS.2892 or g.242501.CDS.2376 or g.242501.CDS.1253 or g.242501.CDS.2087 or g.242501.CDS.4870 or g.242501.CDS.4926 or g.242501.CDS.1450 | -
acetoin dehydrogenase | (R)-Acetoin + Nicotinamide adenine dinucleotide => Diacetyl + proton + Nicotinamide adenine dinucleotide - reduced | cytosol | 1.1.1.5 | g.242501.CDS.3276 | -
2-Oxogluterate synthase | Carbon dioxide + Nicotinamide adenine dinucleotide - reduced + Succinyl-CoA => 2-Oxoglutarate + Coenzyme A + Nicotinamide adenine dinucleotide | cytosol | 1.2.4.2, 1.8.1.4, 2.3.1.61 | g.242501.CDS.4515 or g.242501.CDS.4809 | -
alcohol dehydrogenase (glycerol) | D-Glyceraldehyde + proton + Nicotinamide adenine dinucleotide - reduced <=> Glycerol + Nicotinamide adenine dinucleotide | cytosol | 1.1.1.1 | g.242501.CDS.3085 or g.242501.CDS.3334 or g.242501.CDS.934 or g.242501.CDS.3575 or g.242501.CDS.242 or g.242501.CDS.3181 or g.242501.CDS.1172 | -
Dihydroxyacetone phosphotransferase | glycerone + Phosphoenolpyruvate => Dihydroxyacetone phosphate + Pyruvate | cytosol | 2.7.1.121 | g.242501.CDS.1488 or g.242501.CDS.1488 or g.242501.CDS.1488 or g.242501.CDS.1891 or g.242501.CDS.1488 or g.242501.CDS.1905 | -
Methylglyoxal Synthase | Dihydroxyacetone phosphate => methylglyoxal + hydrogenphosphate | cytosol | 4.2.3.3 | g.242501.CDS.4143 | -
Lactoylglutathione Lyase | Reduced glutathione + methylglyoxal => (R)-S-lactoylglutathionate(1-) | cytosol | 4.4.1.5 | g.242501.CDS.3024 | -
Hydroxyacylglutathione Hydrolase | Water + (R)-S-lactoylglutathionate(1-) => Reduced glutathione + proton + D-lactate | cytosol | 3.1.2.6 | g.242501.CDS.5290 | -
D-Lactate dehydrogenase irreversible | 2 Ferricytochrome c + D-lactate => 2 Ferrocytochrome C + 2 proton + Pyruvate | cytosol | 1.1.2.4, 1.1.2.5 | g.242501.CDS.2198 or g.242501.CDS.3029 | -
D-Lactate Dehydrogenase | D-lactate + Nicotinamide adenine dinucleotide <=> proton + Nicotinamide adenine dinucleotide - reduced + Pyruvate | cytosol | 1.1.1.28 | (g.242501.CDS.3029 or g.242501.CDS.2198) or (g.242501.CDS.2198 or g.242501.CDS.3029) | -
pyruvate formate lyase | Coenzyme A + Pyruvate => Acetyl-CoA + Formate | cytosol | 2.3.1.54 | (g.242501.CDS.686 or g.242501.CDS.2827 or g.242501.CDS.2295 or g.242501.CDS.3710 or g.242501.CDS.4657 or g.242501.CDS.4607) or (g.242501.CDS.4927 or g.242501.CDS.3107 or g.242501.CDS.4374 or g.242501.CDS.788 or g.242501.CDS.4706) | -
acetaldehyde dehydrogenase (acetylating) | Acetaldehyde + Coenzyme A + Nicotinamide adenine dinucleotide <=> Acetyl-CoA + proton + Nicotinamide adenine dinucleotide - reduced | cytosol | 1.2.1.10 | g.242501.CDS.3575 | -
Acetyl-CoA:carbon-dioxide ligase (ADP-forming) | Acetyl-CoA + Carboxybiotin-carboxyl-carrier protein => Holocarboxylase (biotin covalent bound to Lys residue of apoC) + Malonyl-CoA | cytosol | 6.4.1.2 | g.242501.CDS.2653 and g.242501.CDS.777 | -
Pyruvate-flavodoxin oxidoreductase (EC 1.2.7.-) | Acetyl-CoA + Carbon dioxide + Reduced ferredoxin <=> Coenzyme A + Oxidized ferredoxin + proton + Pyruvate | cytosol | 1.2.7.1 | g.242501.CDS.3175 | -
pyruvate oxidase | Water + Pyruvate + Ubiquinone-8 => Acetate + Carbon dioxide + Ubiquinol-8 | cytosol | 1.2.2.2 | g.242501.CDS.4211 | -
acetate kinase | Acetate + ATP <=> Acetyl phosphate + ADP | cytosol | 2.7.2.1 | (g.242501.CDS.2012 or g.242501.CDS.3546 or g.242501.CDS.2462) or g.242501.CDS.2012 | -
acylphosphatase (2) | Acetyl phosphate + Water => Acetate + proton + hydrogenphosphate | cytosol | 3.6.1.7 | g.242501.CDS.4924 | -
Pyrophosphate:acetate phosphotransferase | Acetate + Diphosphate => Acetyl phosphate + hydrogenphosphate | cytosol | - | g.242501.CDS.4086 or g.242501.CDS.3558 or g.242501.CDS.4395 | -
phosphotransacetylase | Acetyl-CoA + hydrogenphosphate <=> Acetyl phosphate + Coenzyme A | cytosol | 2.3.1.8 | g.242501.CDS.2571 | -
pyruvate decarboxylase | proton + Pyruvate => Acetaldehyde + Carbon dioxide | cytosol | 4.1.1.1 | g.242501.CDS.2073 or g.242501.CDS.2073 | -
Formate-hydrogen lyase | Formate + proton => Carbon dioxide + Hydrogen | cytosol | 1.2.1.2, 1.12.1.2 | - | -
D-lactate dehydrogenase | D-lactate + Ubiquinone-8 => Pyruvate + Ubiquinol-8 | cytosol | 1.1.2.4 | g.242501.CDS.2198 or g.242501.CDS.3029 | -
Lactaldehyde Dehydrogenase | Water + (S)-lactaldehyde + Nicotinamide adenine dinucleotide => 2 proton + L-lactate + Nicotinamide adenine dinucleotide - reduced | cytosol | 1.2.1.22 | (g.242501.CDS.2967 or g.242501.CDS.251) or g.242501.CDS.3879 | -
S lactate acetaldehyde lyase formate forming | L-lactate => Acetaldehyde + Formate | cytosol | - | g.242501.CDS.3797 or g.242501.CDS.887 | -
L-Lactate dehydrogenase, irreversible | 2 Ferricytochrome c + L-lactate => 2 Ferrocytochrome C + 2 proton + Pyruvate | cytosol | - | g.242501.CDS.1752 or g.242501.CDS.3288 | -
L-Lactate dehydrogenase (ubiquinone) | L-lactate + Ubiquinone-8 => Pyruvate + Ubiquinol-8 | cytosol | 1.1.2.3 | g.242501.CDS.3288 or g.242501.CDS.1752 | -
L-Lactate dehydrogenase (menaquinone) | L-lactate + Menaquinone 8 => Menaquinol 8 + Pyruvate | cytosol | 1.1.2.3 | g.242501.CDS.3288 or g.242501.CDS.1752 | -
Lactaldehyde reductase (glycolaldehyde) | glycolaldehyde + proton + Nicotinamide adenine dinucleotide - reduced <=> 1,2-Ethanediol + Nicotinamide adenine dinucleotide | cytosol | - | g.242501.CDS.1542 | -
Malic Enzyme (NADP) | L-malate + Nicotinamide adenine dinucleotide phosphate => Carbon dioxide + Nicotinamide adenine dinucleotide phosphate - reduced + Pyruvate | cytosol | 1.1.1.40 | g.242501.CDS.2022 | -
phosphoenolpyruvate carboxylase | Carbon dioxide + Water + Phosphoenolpyruvate => proton + Oxaloacetate + hydrogenphosphate | cytosol | 4.1.1.31 | g.242501.CDS.99 | -

Genes: g.242501.CDS.2878, g.242501.CDS.2892, g.242501.CDS.2376, g.242501.CDS.1253, g.242501.CDS.2087, g.242501.CDS.4870, g.242501.CDS.4926, g.242501.CDS.1450, g.242501.CDS.3575, g.242501.CDS.2653, g.242501.CDS.777, g.242501.CDS.2012, g.242501.CDS.3546, g.242501.CDS.2462, g.242501.CDS.3276, g.242501.CDS.4924, g.242501.CDS.4515, g.242501.CDS.4809, g.242501.CDS.3085, g.242501.CDS.3334, g.242501.CDS.934, g.242501.CDS.242, g.242501.CDS.3181, g.242501.CDS.1172, g.242501.CDS.1488, g.242501.CDS.1891, g.242501.CDS.1905, g.242501.CDS.2198, g.242501.CDS.3029, g.242501.CDS.5290, g.242501.CDS.3797, g.242501.CDS.887, g.242501.CDS.2967, g.242501.CDS.251, g.242501.CDS.3879, g.242501.CDS.1542, g.242501.CDS.3024, g.242501.CDS.1752, g.242501.CDS.3288, g.242501.CDS.2022, g.242501.CDS.4143, g.242501.CDS.686, g.242501.CDS.2827, g.242501.CDS.2295, g.242501.CDS.3710, g.242501.CDS.4657, g.242501.CDS.4607, g.242501.CDS.4927, g.242501.CDS.3107, g.242501.CDS.4374, g.242501.CDS.788, g.242501.CDS.4706, g.242501.CDS.3175, g.242501.CDS.4211, g.242501.CDS.99, g.242501.CDS.4086, g.242501.CDS.3558, g.242501.CDS.4395, g.242501.CDS.2571, g.242501.CDS.2073